DNA replication in Anaerocolumna xylanovorans DSM 12503

Class: Genetic information processing. Proteins placed by automatic annotation (unreviewed entries).

Member: ribonucleoside-diphosphate reductase (EC 1.17.4.1). Genes: SAMN02745217_01534 (A0A1M7Y4X5), SAMN02745217_01535 (A0A1M7Y525)
  a 2'-deoxyribonucleoside 5'-diphosphate + [thioredoxin]-disulfide + H2O = a ribonucleoside 5'-diphosphate + [thioredoxin]-dithiol [RHEA:23252]
